One subsystem of EMBL GEMs Cruoricaptor ignavus DSM 25479, a genome-scale metabolic model of Cruoricaptor ignavus DSM 25479: 3 reactions and 5 genes.
The model file names no subsystems; reactions are grouped by the subsystem or pathway that their identifiers have in BiGG, VMH, KEGG or MetaCyc, so a group may be only a fragment of its pathway.

reaction | equation | compartment | EC | gene rule | PMID
Fumarate reductase / succinate dehydrogenase (irreversible) (periplasmic, membrane potential dissipating) | Menaquinone 8 [cytosol] + Succinate [cytosol] + 2 H+ [periplasm] -> Fumarate [cytosol] + 2 H+ [cytosol] + Menaquinol 8 [cytosol] | several | - | WP_073177505.1 and WP_073177507.1 and WP_073177508.1 | -
Glycerol-3-phosphate dehydrogenase (FAD) | FAD + Glycerol 3-phosphate -> Dihydroxyacetone phosphate + FADH2 | cytosol | 1.1.99.5 | WP_073180776.1 | -
Inositol 2-dehydrogenase | Myo-Inositol + NAD+ -> H+ + NADH + 2-Inosose | cytosol | 1.1.1.18 | WP_073179742.1 | -

Genes: WP_073177505.1, WP_073177507.1, WP_073177508.1, WP_073180776.1, WP_073179742.1

Subsystem: Central Metabolism